A KEGG organism pathway
Organism: Chlorobium phaeobacteroides BS1 (Prokaryotes > Bacteria > Chlorobiota > Chlorobium)
Genes are placed on KEGG's reference pathway by orthology. The organism may not use every step.

[Reaction sequence 1 (genes listed for only part of it)]
1. GTP => 2,5-Diamino-6-(5-phospho-D-ribosylamino)pyrimidin-4(3H)-one. GTP + 4 H2O <=> Formate + 2,5-Diamino-6-(5-phospho-D-ribosylamino)pyrimidin-4(3H)-one + 2 Orthophosphate (R00425, EC 3.5.4.25). Catalysed by 3,4-dihydroxy 2-butanone 4-phosphate synthase / GTP cyclohydrolase II: Cphamn1_0629.
2. 2,5-Diamino-6-(5-phospho-D-ribosylamino)pyrimidin-4(3H)-one => 5-Amino-6-(5'-phosphoribosylamino)uracil. 2,5-Diamino-6-(5-phospho-D-ribosylamino)pyrimidin-4(3H)-one + H2O <=> 5-Amino-6-(5'-phosphoribosylamino)uracil + Ammonia (R03459, EC 3.5.4.26). Catalysed by diaminohydroxyphosphoribosylaminopyrimidine deaminase / 5-amino-6-(5-phosphoribosylamino)uracil reductase: Cphamn1_1623.
3. 5-Amino-6-(5'-phosphoribosylamino)uracil => 5-Amino-6-(5'-phospho-D-ribitylamino)uracil. 5-Amino-6-(5'-phospho-D-ribitylamino)uracil + NADP+ <=> 5-Amino-6-(5'-phosphoribosylamino)uracil + NADPH + H+ (R03458, EC 1.1.1.193). Catalysed by diaminohydroxyphosphoribosylaminopyrimidine deaminase / 5-amino-6-(5-phosphoribosylamino)uracil reductase: Cphamn1_1623.
4. 5-Amino-6-(5'-phospho-D-ribitylamino)uracil => 5-Amino-6-(1-D-ribitylamino)uracil. Reaction R07280. No gene is listed for this step.
5. New starting compound: D-Ribulose 5-phosphate => L-3,4-Dihydroxybutan-2-one 4-phosphate. D-Ribulose 5-phosphate <=> L-3,4-Dihydroxybutan-2-one 4-phosphate + Formate (R07281, EC 4.1.99.12). Catalysed by 3,4-dihydroxy 2-butanone 4-phosphate synthase / GTP cyclohydrolase II: Cphamn1_0629.
6. 5-Amino-6-(1-D-ribitylamino)uracil + L-3,4-Dihydroxybutan-2-one 4-phosphate => 6,7-Dimethyl-8-(D-ribityl)lumazine. 5-Amino-6-(1-D-ribitylamino)uracil + L-3,4-Dihydroxybutan-2-one 4-phosphate <=> 6,7-Dimethyl-8-(D-ribityl)lumazine + 2 H2O + Orthophosphate (R04457, EC 2.5.1.78). Catalysed by 6,7-dimethyl-8-ribityllumazine synthase: Cphamn1_0291.
7. 6,7-Dimethyl-8-(D-ribityl)lumazine => Riboflavin. 2 6,7-Dimethyl-8-(D-ribityl)lumazine <=> Riboflavin + 5-Amino-6-(1-D-ribitylamino)uracil (R00066, EC 2.5.1.9). Catalysed by riboflavin synthase: Cphamn1_1619.
8. Riboflavin => FMN. ATP + Riboflavin <=> ADP + FMN (R00549, EC 2.7.1.26). Catalysed by riboflavin kinase / FMN adenylyltransferase: Cphamn1_0405.
9. FMN => FAD. ATP + FMN <=> Diphosphate + FAD (R00161, EC 2.7.7.2). Catalysed by riboflavin kinase / FMN adenylyltransferase: Cphamn1_0405.

[Further reactions]
  Reduced FMN => Dimethylbenzimidazole. Reduced FMN + Oxygen <=> Dimethylbenzimidazole + D-Erythrose 4-phosphate + H2O (R09083, EC 1.13.11.79). Catalysed by 5,6-dimethylbenzimidazole synthase: Cphamn1_1517.

This pathway is Riboflavin metabolism - Chlorobium phaeobacteroides BS1.
KEGG pathway cpb00740
Class: Metabolism > Metabolism of cofactors and vitamins
